DTDP-L-rhamnose biosynthesis in Sinomicrobium pectinilyticum

Class: Carbohydrate biosynthesis. Proteins placed by automatic annotation (unreviewed entries).

Member: dTDP-4-dehydrorhamnose 3,5-epimerase (EC 5.1.3.13). Genes: rfbC (ED312_20660, A0A3N0DQE9)
  dTDP-4-dehydro-6-deoxy-alpha-D-glucose = dTDP-4-dehydro-beta-L-rhamnose [RHEA:16969]
Member: dTDP-4-dehydrorhamnose reductase (EC 1.1.1.133). Genes: rfbD (ED312_20655, A0A3N0DR94), ED312_03375 (A0A3N0EY48)
  dTDP-beta-L-rhamnose + NADP(+) = dTDP-4-dehydro-beta-L-rhamnose + NADPH + H(+) [RHEA:21796]
